Hypericibacter-adhaerens (paromita98/RECONSTRUCTION-OF-GENOME-SCALE-METABOLIC-MODEL): L-tyrosine biosynthesis III
Organism: Hypericibacter adhaerens
4 reactions and 5 genes.

- NAD + Pretyrosine -> CO2 + NADH + L-Tyrosine in the cytosol. L-arogenate:NAD+ oxidoreductase (EC 1.3.1.43), encoded by NZ_CP042582_1_4955787_4955047.
- Chorismate -> Prephenate in the cytosol. Chorismate pyruvatemutase (EC 5.4.99.5), no gene assigned.
- Oxaloacetate + Pretyrosine <-> L-Aspartate + Prephenate in the cytosol. L-arogenate:2-oxoglutarate aminotransferase (EC 2.6.1.78), encoded by NZ_CP042582_1_1110880_1112058 or NZ_CP042582_1_1936858_1938024 or NZ_CP042582_1_2632796_2633956.
- 2-Oxoglutarate + Pretyrosine <-> L-Glutamate + Prephenate in the cytosol. L-arogenate:2-oxoglutarate aminotransferase (EC 2.6.1.79), encoded by NZ_CP042582_1_1110883_1112049 or NZ_CP042582_1_2632796_2633956.